Lipid IV(A) biosynthesis in Acidithiobacillus thiooxidans ATCC 19377

Class: Glycolipid biosynthesis. Proteins placed by automatic annotation (unreviewed entries).

Sub-pathway: lipid IV(A) from (3R)-3-hydroxytetradecanoyl-[acyl-carrier-protein] and UDP-N-acetyl-alpha-D-glucosamine
Step 1 of 6: acyl-[acyl-carrier-protein]--UDP-N-acetylglucosamine O-acyltransferase (EC 2.3.1.129). Genes: lpxA (GCD22_02124, A0A543Q2K7)
  a (3R)-hydroxyacyl-[ACP] + UDP-N-acetyl-alpha-D-glucosamine = a UDP-3-O-[(3R)-3-hydroxyacyl]-N-acetyl-alpha-D-glucosamine + holo-[ACP] [RHEA:67812]
Step 2 of 6: UDP-3-O-acyl-N-acetylglucosamine deacetylase (EC 3.5.1.108). Genes: lpxC (GCD22_00312, A0A543Q0N3)
  a UDP-3-O-[(3R)-3-hydroxyacyl]-N-acetyl-alpha-D-glucosamine + H2O = a UDP-3-O-[(3R)-3-hydroxyacyl]-alpha-D-glucosamine + acetate [RHEA:67816]
Step 6 of 6: tetraacyldisaccharide 4'-kinase (EC 2.7.1.130). Genes: lpxK (GCD22_03239, A0A5P9XU34)
  a lipid A disaccharide + ATP = a lipid IVA + ADP + H(+) [RHEA:67840]
